Organism: Hydrogenobacter hydrogenophilus. Proteins placed by automatic annotation (unreviewed entries).

Sub-pathway: D-glyceraldehyde 3-phosphate and beta-D-fructose 6-phosphate from D-ribose 5-phosphate and D-xylulose 5-phosphate (non-oxidative stage)
Step 2 of 3: transaldolase (EC 2.2.1.2). Genes: tal (SAMN06265353_1265, A0A285NZX1)
  D-sedoheptulose 7-phosphate + D-glyceraldehyde 3-phosphate = D-erythrose 4-phosphate + beta-D-fructose 6-phosphate [RHEA:17053]

Sub-pathway: D-ribulose 5-phosphate from D-glucose 6-phosphate (oxidative stage)
Step 1 of 3: glucose-6-phosphate dehydrogenase (NADP(+)) (EC 1.1.1.49); glucose-6-phosphate dehydrogenase [NAD(P)(+)] (EC 1.1.1.363). Genes: zwf (SAMN06265353_0152, A0A285NTF3)
  D-glucose 6-phosphate + NADP(+) = 6-phospho-D-glucono-1,5-lactone + NADPH + H(+) [RHEA:15841]
Step 2 of 3: 6-phosphogluconolactonase (EC 3.1.1.31). Genes: pgl (SAMN06265353_0151, A0A285NQC6)
  6-phospho-D-glucono-1,5-lactone + H2O = 6-phospho-D-gluconate + H(+) [RHEA:12556]

Pathway: pentose phosphate pathway (carbohydrate degradation) in Hydrogenobacter hydrogenophilus.
